One subsystem of Path2Models BMID000000141466, a genome-scale metabolic model of Pediculus humanus subsp. corporis: 7 reactions and 7 genes.
The model assigns no subsystems; reactions are grouped by the KEGG pathway of their KEGG reaction, so a group may be only a fragment of its pathway. Arrows are two-way because the pipeline did not curate directions.

1. MNXR59973_i, EC 2.4.1.175
   UDP + MNXM9291 ⇌ UDP-N-acetyl-alpha-D-galactosamine + MNXM9256  (intracellular)
   Genes: Phum_PHUM115050 or Phum_PHUM539580 or Phum_PHUM567440
   KEGG R05932

2. MNXR59972_i, EC 2.4.1.226
   UDP + MNXM9256 ⇌ UDP-alpha-D-glucuronate(3-) + MNXM9285  (intracellular)
   Genes: Phum_PHUM115050 or Phum_PHUM539580
   KEGG R05931

3. MNXR59970_i, EC 2.4.1.174
   UDP + MNXM9285 ⇌ UDP-N-acetyl-alpha-D-galactosamine + 3-beta-D-Glucuronosyl-3-beta-D-galactosyl-4-beta-D-galactosyl-O-beta-D-xylosylprotein  (intracellular)
   Genes: Phum_PHUM567440
   KEGG R05929

4. UDPglucuronate:3-beta-D-galactosyl-4-beta-D-galactosyl-O-beta-D-xylosylprotein D-glucuronosyltransferase, EC 2.4.1.135
   UDP + 3-beta-D-Glucuronosyl-3-beta-D-galactosyl-4-beta-D-galactosyl-O-beta-D-xylosylprotein ⇌ 3-beta-D-Galactosyl-4-beta-D-galactosyl-O-beta-D-xylosylprotein + UDP-alpha-D-glucuronate(3-)  (intracellular)
   Genes: Phum_PHUM392280
   KEGG R04607, R05928

5. MNXR59969_i, EC 2.4.1.134
   UDP + 3-beta-D-Galactosyl-4-beta-D-galactosyl-O-beta-D-xylosylprotein ⇌ UDP-alpha-D-galactose + MNXM9277  (intracellular)
   Genes: Phum_PHUM361650
   KEGG R05927

6. MNXR59968_i, EC 2.4.1.133
   UDP + MNXM9277 ⇌ UDP-alpha-D-galactose + D-Xylosylprotein  (intracellular)
   Genes: Phum_PHUM457130
   KEGG R05926

7. MNXR59967_i, EC 2.4.2.26
   H(+) + UDP + D-Xylosylprotein ⇌ UDP-alpha-D-xylose + Protein serine  (intracellular)
   Genes: Phum_PHUM187000
   KEGG R05925

Genes: Phum_PHUM392280, Phum_PHUM187000, Phum_PHUM457130, Phum_PHUM115050, Phum_PHUM539580, Phum_PHUM567440, Phum_PHUM361650

Subsystem: Glycosaminoglycan biosynthesis - chondroitin sulfate / dermatan sulfate